Organism: Chondrus crispus
Source: MapMan bin assignment (Mercator4 X4, Ensembl Plants 39)

Genes assigned to this bin (3):
- CHC_T00001359001 (hypothetical protein)
- CHC_T00003469001 (hypothetical protein)
- CHC_T00009404001 (probable ATP-dependent protease Lon)

MapMan bin: Protein degradation > peptidase families > serine-type peptidase activities > LON protease
Identifier: 19.5.2.6
Parent bin: Protein degradation > peptidase families > serine-type peptidase activities
